A KEGG organism pathway
Organism: Shewanella pealeana (Prokaryotes > Bacteria > other Gammaproteobacteria > Shewanella)
The steps and any description are KEGG's general ones. This genome's genes are matched to them by orthology.

## Reaction sequence 1
1) Acetyl-[acyl-carrier protein] + Malonyl-[acyl-carrier protein] => Acetoacetyl-[acp]. Acetyl-[acyl-carrier protein] + Malonyl-[acyl-carrier protein] <=> Acetoacetyl-[acp] + CO2 + Acyl-carrier protein (R04355, EC 2.3.1.179, 2.3.1.41). Catalysed by 3-oxoacyl-[acyl-carrier-protein] synthase I: Spea_1606, Spea_3900; 3-oxoacyl-[acyl-carrier-protein] synthase II: Spea_2492, Spea_3903.
2) Acetoacetyl-[acp] <=> (3R)-3-Hydroxybutanoyl-[acyl-carrier protein]. (3R)-3-Hydroxybutanoyl-[acyl-carrier protein] + NADP+ <=> Acetoacetyl-[acp] + NADPH + H+ (R04533, EC 1.1.1.100). Catalysed by 3-oxoacyl-[acyl-carrier protein] reductase: Spea_2494, Spea_3902, Spea_2148, Spea_2168, Spea_2777.
3) (3R)-3-Hydroxybutanoyl-[acyl-carrier protein] <=> But-2-enoyl-[acyl-carrier protein]. (3R)-3-Hydroxybutanoyl-[acyl-carrier protein] <=> But-2-enoyl-[acyl-carrier protein] + H2O (R04428, EC 4.2.1.59). Catalysed by 3-hydroxyacyl-[acyl-carrier protein] dehydratase / trans-2-decenoyl-[acyl-carrier protein] isomerase: Spea_1951; 3-hydroxyacyl-[acyl-carrier-protein] dehydratase: Spea_2874.
4) But-2-enoyl-[acyl-carrier protein] <=> Butyryl-[acp]. Butyryl-[acp] + NAD+ <=> But-2-enoyl-[acyl-carrier protein] + NADH + H+ (R04429, EC 1.3.1.9). Catalysed by enoyl-[acyl-carrier protein] reductase / trans-2-enoyl-CoA reductase (NAD+): Spea_2676.
5) Butyryl-[acp] + Malonyl-[acyl-carrier protein] => 3-Oxohexanoyl-[acp]. Butyryl-[acp] + Malonyl-[acyl-carrier protein] <=> 3-Oxohexanoyl-[acp] + CO2 + Acyl-carrier protein (R04952, EC 2.3.1.179, 2.3.1.41). Catalysed by 3-oxoacyl-[acyl-carrier-protein] synthase I: Spea_1606, Spea_3900; 3-oxoacyl-[acyl-carrier-protein] synthase II: Spea_2492, Spea_3903.
6) 3-Oxohexanoyl-[acp] <=> (3R)-3-Hydroxyhexanoyl-[acyl-carrier protein]. (3R)-3-Hydroxyhexanoyl-[acyl-carrier protein] + NADP+ <=> 3-Oxohexanoyl-[acp] + NADPH + H+ (R04953, EC 1.1.1.100). Catalysed by 3-oxoacyl-[acyl-carrier protein] reductase: Spea_2494, Spea_3902, Spea_2148, Spea_2168, Spea_2777.
7) (3R)-3-Hydroxyhexanoyl-[acyl-carrier protein] <=> trans-Hex-2-enoyl-[acp]. (3R)-3-Hydroxyhexanoyl-[acyl-carrier protein] <=> trans-Hex-2-enoyl-[acp] + H2O (R04954, EC 4.2.1.59). Catalysed by 3-hydroxyacyl-[acyl-carrier protein] dehydratase / trans-2-decenoyl-[acyl-carrier protein] isomerase: Spea_1951; 3-hydroxyacyl-[acyl-carrier-protein] dehydratase: Spea_2874.
8) trans-Hex-2-enoyl-[acp] <=> Hexanoyl-[acp]. Hexanoyl-[acp] + NAD+ <=> trans-Hex-2-enoyl-[acp] + NADH + H+ (R04955, EC 1.3.1.9). Catalysed by enoyl-[acyl-carrier protein] reductase / trans-2-enoyl-CoA reductase (NAD+): Spea_2676.
9) Hexanoyl-[acp] + Malonyl-[acyl-carrier protein] => 3-Oxooctanoyl-[acp]. Hexanoyl-[acp] + Malonyl-[acyl-carrier protein] <=> 3-Oxooctanoyl-[acp] + CO2 + Acyl-carrier protein (R04957, EC 2.3.1.179, 2.3.1.41). Catalysed by 3-oxoacyl-[acyl-carrier-protein] synthase I: Spea_1606, Spea_3900; 3-oxoacyl-[acyl-carrier-protein] synthase II: Spea_2492, Spea_3903.
10) 3-Oxooctanoyl-[acp] <=> (3R)-3-Hydroxyoctanoyl-[acyl-carrier protein]. (3R)-3-Hydroxyoctanoyl-[acyl-carrier protein] + NADP+ <=> 3-Oxooctanoyl-[acp] + NADPH + H+ (R04536, EC 1.1.1.100). Catalysed by 3-oxoacyl-[acyl-carrier protein] reductase: Spea_2494, Spea_3902, Spea_2148, Spea_2168, Spea_2777.
11) (3R)-3-Hydroxyoctanoyl-[acyl-carrier protein] <=> trans-Oct-2-enoyl-[acp]. (3R)-3-Hydroxyoctanoyl-[acyl-carrier protein] <=> trans-Oct-2-enoyl-[acp] + H2O (R04537, EC 4.2.1.59). Catalysed by 3-hydroxyacyl-[acyl-carrier protein] dehydratase / trans-2-decenoyl-[acyl-carrier protein] isomerase: Spea_1951; 3-hydroxyacyl-[acyl-carrier-protein] dehydratase: Spea_2874.
12) trans-Oct-2-enoyl-[acp] <=> Octanoyl-[acp]. Octanoyl-[acp] + NAD+ <=> trans-Oct-2-enoyl-[acp] + NADH + H+ (R04958, EC 1.3.1.9). Catalysed by enoyl-[acyl-carrier protein] reductase / trans-2-enoyl-CoA reductase (NAD+): Spea_2676.
13) Octanoyl-[acp] + Malonyl-[acyl-carrier protein] => 3-Oxodecanoyl-[acp]. Octanoyl-[acp] + Malonyl-[acyl-carrier protein] <=> 3-Oxodecanoyl-[acp] + CO2 + Acyl-carrier protein (R04960, EC 2.3.1.179, 2.3.1.41). Catalysed by 3-oxoacyl-[acyl-carrier-protein] synthase I: Spea_1606, Spea_3900; 3-oxoacyl-[acyl-carrier-protein] synthase II: Spea_2492, Spea_3903.
14) 3-Oxodecanoyl-[acp] <=> (3R)-3-Hydroxydecanoyl-[acyl-carrier protein]. (3R)-3-Hydroxydecanoyl-[acyl-carrier protein] + NADP+ <=> 3-Oxodecanoyl-[acp] + NADPH (R04534, EC 1.1.1.100). Catalysed by 3-oxoacyl-[acyl-carrier protein] reductase: Spea_2494, Spea_3902, Spea_2148, Spea_2168, Spea_2777.
15) (3R)-3-Hydroxydecanoyl-[acyl-carrier protein] <=> trans-Dec-2-enoyl-[acp]. (3R)-3-Hydroxydecanoyl-[acyl-carrier protein] <=> trans-Dec-2-enoyl-[acp] + H2O (R04535, EC 4.2.1.59). Catalysed by 3-hydroxyacyl-[acyl-carrier protein] dehydratase / trans-2-decenoyl-[acyl-carrier protein] isomerase: Spea_1951; 3-hydroxyacyl-[acyl-carrier-protein] dehydratase: Spea_2874.
16) trans-Dec-2-enoyl-[acp] <=> Decanoyl-[acp]. Decanoyl-[acp] + NAD+ <=> trans-Dec-2-enoyl-[acp] + NADH + H+ (R04961, EC 1.3.1.9). Catalysed by enoyl-[acyl-carrier protein] reductase / trans-2-enoyl-CoA reductase (NAD+): Spea_2676.
17) Decanoyl-[acp] + Malonyl-[acyl-carrier protein] => 3-Oxododecanoyl-[acp]. Decanoyl-[acp] + Malonyl-[acyl-carrier protein] <=> 3-Oxododecanoyl-[acp] + CO2 + Acyl-carrier protein (R04963, EC 2.3.1.179, 2.3.1.41). Catalysed by 3-oxoacyl-[acyl-carrier-protein] synthase I: Spea_1606, Spea_3900; 3-oxoacyl-[acyl-carrier-protein] synthase II: Spea_2492, Spea_3903.
18) 3-Oxododecanoyl-[acp] <=> (3R)-3-Hydroxydodecanoyl-[acyl-carrier protein]. (3R)-3-Hydroxydodecanoyl-[acyl-carrier protein] + NADP+ <=> 3-Oxododecanoyl-[acp] + NADPH + H+ (R04964, EC 1.1.1.100). Catalysed by 3-oxoacyl-[acyl-carrier protein] reductase: Spea_2494, Spea_3902, Spea_2148, Spea_2168, Spea_2777.
19) (3R)-3-Hydroxydodecanoyl-[acyl-carrier protein] <=> trans-Dodec-2-enoyl-[acp]. (3R)-3-Hydroxydodecanoyl-[acyl-carrier protein] <=> trans-Dodec-2-enoyl-[acp] + H2O (R04965, EC 4.2.1.59). Catalysed by 3-hydroxyacyl-[acyl-carrier protein] dehydratase / trans-2-decenoyl-[acyl-carrier protein] isomerase: Spea_1951; 3-hydroxyacyl-[acyl-carrier-protein] dehydratase: Spea_2874.
20) trans-Dodec-2-enoyl-[acp] <=> Dodecanoyl-[acyl-carrier protein]. Dodecanoyl-[acyl-carrier protein] + NAD+ <=> trans-Dodec-2-enoyl-[acp] + NADH + H+ (R04724, EC 1.3.1.9). Catalysed by enoyl-[acyl-carrier protein] reductase / trans-2-enoyl-CoA reductase (NAD+): Spea_2676.
21) Dodecanoyl-[acyl-carrier protein] + Malonyl-[acyl-carrier protein] => 3-Oxotetradecanoyl-[acp]. Dodecanoyl-[acyl-carrier protein] + Malonyl-[acyl-carrier protein] <=> 3-Oxotetradecanoyl-[acp] + CO2 + Acyl-carrier protein (R04726, EC 2.3.1.179, 2.3.1.41). Catalysed by 3-oxoacyl-[acyl-carrier-protein] synthase I: Spea_1606, Spea_3900; 3-oxoacyl-[acyl-carrier-protein] synthase II: Spea_2492, Spea_3903.
22) 3-Oxotetradecanoyl-[acp] <=> (3R)-3-Hydroxytetradecanoyl-[acyl-carrier protein]. (3R)-3-Hydroxytetradecanoyl-[acyl-carrier protein] + NADP+ <=> 3-Oxotetradecanoyl-[acp] + NADPH + H+ (R04566, EC 1.1.1.100). Catalysed by 3-oxoacyl-[acyl-carrier protein] reductase: Spea_2494, Spea_3902, Spea_2148, Spea_2168, Spea_2777.
23) (3R)-3-Hydroxytetradecanoyl-[acyl-carrier protein] <=> trans-Tetradec-2-enoyl-[acp]. (3R)-3-Hydroxytetradecanoyl-[acyl-carrier protein] <=> trans-Tetradec-2-enoyl-[acp] + H2O (R04568, EC 4.2.1.59). Catalysed by 3-hydroxyacyl-[acyl-carrier protein] dehydratase / trans-2-decenoyl-[acyl-carrier protein] isomerase: Spea_1951; 3-hydroxyacyl-[acyl-carrier-protein] dehydratase: Spea_2874.
24) trans-Tetradec-2-enoyl-[acp] <=> Tetradecanoyl-[acp]. Tetradecanoyl-[acp] + NAD+ <=> trans-Tetradec-2-enoyl-[acp] + NADH + H+ (R04966, EC 1.3.1.9). Catalysed by enoyl-[acyl-carrier protein] reductase / trans-2-enoyl-CoA reductase (NAD+): Spea_2676.
25) Tetradecanoyl-[acp] + Malonyl-[acyl-carrier protein] => 3-Oxohexadecanoyl-[acp]. Tetradecanoyl-[acp] + Malonyl-[acyl-carrier protein] <=> 3-Oxohexadecanoyl-[acp] + CO2 + Acyl-carrier protein (R04968, EC 2.3.1.179, 2.3.1.41). Catalysed by 3-oxoacyl-[acyl-carrier-protein] synthase I: Spea_1606, Spea_3900; 3-oxoacyl-[acyl-carrier-protein] synthase II: Spea_2492, Spea_3903.
26) 3-Oxohexadecanoyl-[acp] <=> (3R)-3-Hydroxypalmitoyl-[acyl-carrier protein]. (3R)-3-Hydroxypalmitoyl-[acyl-carrier protein] + NADP+ <=> 3-Oxohexadecanoyl-[acp] + NADPH + H+ (R04543, EC 1.1.1.100). Catalysed by 3-oxoacyl-[acyl-carrier protein] reductase: Spea_2494, Spea_3902, Spea_2148, Spea_2168, Spea_2777.
27) (3R)-3-Hydroxypalmitoyl-[acyl-carrier protein] <=> trans-Hexadec-2-enoyl-[acp]. (3R)-3-Hydroxypalmitoyl-[acyl-carrier protein] <=> trans-Hexadec-2-enoyl-[acp] + H2O (R04544, EC 4.2.1.59). Catalysed by 3-hydroxyacyl-[acyl-carrier protein] dehydratase / trans-2-decenoyl-[acyl-carrier protein] isomerase: Spea_1951; 3-hydroxyacyl-[acyl-carrier-protein] dehydratase: Spea_2874.
28) trans-Hexadec-2-enoyl-[acp] <=> Hexadecanoyl-[acp]. Hexadecanoyl-[acp] + NAD+ <=> trans-Hexadec-2-enoyl-[acp] + NADH + H+ (R04969, EC 1.3.1.9). Catalysed by enoyl-[acyl-carrier protein] reductase / trans-2-enoyl-CoA reductase (NAD+): Spea_2676.

## Reaction sequence 2 (genes listed for only part of it)
1) Acetyl-CoA <=> Malonyl-CoA. ATP + Acetyl-CoA + HCO3- <=> ADP + Orthophosphate + Malonyl-CoA (R00742, EC 6.4.1.2). Catalysed by acetyl-CoA carboxylase biotin carboxyl carrier protein: Spea_0533.
2) Malonyl-CoA => Malonyl-[acyl-carrier protein]. Malonyl-CoA + Acyl-carrier protein <=> CoA + Malonyl-[acyl-carrier protein] (R01626, EC 2.3.1.39). Catalysed by [acyl-carrier-protein] S-malonyltransferase: Spea_2495.
3) From the substrate of step 1: Acetyl-CoA => Acetyl-[acyl-carrier protein]. Reaction R01624. No gene is listed for this step.
4) Acetyl-[acyl-carrier protein] + Malonyl-[acyl-carrier protein] => Acetoacetyl-[acp]. Reaction R04355 (Spea_1606, Spea_3900, Spea_2492, Spea_3903), as in step 1 of reaction sequence 1.
* Alternative to steps 3-4: Acetyl-CoA + Malonyl-[acyl-carrier protein] => Acetoacetyl-[acp]. Acetyl-CoA + Malonyl-[acyl-carrier protein] <=> Acetoacetyl-[acp] + CoA + CO2 (R10707, EC 2.3.1.180). Catalysed by 3-oxoacyl-[acyl-carrier-protein] synthase III: Spea_2496, Spea_1700.

## Further reactions
* Hexadecanoic acid => Palmitoyl-CoA. ATP + Hexadecanoic acid + CoA <=> AMP + Palmitoyl-CoA + Diphosphate (R01280, EC 6.2.1.3). Catalysed by long-chain-fatty-acid---CoA ligase: Spea_2448, Spea_4186, Spea_3322, Spea_3882.
* Acyl-[acyl-carrier protein] + Malonyl-[acyl-carrier protein] => 3-Oxoacyl-[acyl-carrier protein]. Acyl-[acyl-carrier protein] + Malonyl-[acyl-carrier protein] <=> 3-Oxoacyl-[acyl-carrier protein] + CO2 + Acyl-carrier protein (R02768, EC 2.3.1.179, 2.3.1.41). Catalysed by 3-oxoacyl-[acyl-carrier-protein] synthase I: Spea_1606, Spea_3900; 3-oxoacyl-[acyl-carrier-protein] synthase II: Spea_2492, Spea_3903.
* 3-Oxoacyl-[acyl-carrier protein] <=> (3R)-3-Hydroxyacyl-[acyl-carrier protein]. (3R)-3-Hydroxyacyl-[acyl-carrier protein] + NADP+ <=> 3-Oxoacyl-[acyl-carrier protein] + NADPH + H+ (R02767, EC 1.1.1.100). Catalysed by 3-oxoacyl-[acyl-carrier protein] reductase: Spea_2494, Spea_3902, Spea_2148, Spea_2168, Spea_2777.
* (3R)-3-Hydroxyacyl-[acyl-carrier protein] <=> trans-2,3-Dehydroacyl-[acyl-carrier protein]. (3R)-3-Hydroxyacyl-[acyl-carrier protein] <=> trans-2,3-Dehydroacyl-[acyl-carrier protein] + H2O (R10208, EC 4.2.1.59). Catalysed by 3-hydroxyacyl-[acyl-carrier protein] dehydratase / trans-2-decenoyl-[acyl-carrier protein] isomerase: Spea_1951; 3-hydroxyacyl-[acyl-carrier-protein] dehydratase: Spea_2874.
* trans-2,3-Dehydroacyl-[acyl-carrier protein] <=> Acyl-[acyl-carrier protein]. Acyl-[acyl-carrier protein] + NAD+ <=> trans-2,3-Dehydroacyl-[acyl-carrier protein] + NADH + H+ (R01403, EC 1.3.1.9). Catalysed by enoyl-[acyl-carrier protein] reductase / trans-2-enoyl-CoA reductase (NAD+): Spea_2676.
* Hexadecanoyl-[acp] + Malonyl-[acyl-carrier protein] => 3-Oxostearoyl-[acp]. Hexadecanoyl-[acp] + Malonyl-[acyl-carrier protein] <=> 3-Oxostearoyl-[acp] + Acyl-carrier protein + CO2 (R07762, EC 2.3.1.179, 2.3.1.41). Catalysed by 3-oxoacyl-[acyl-carrier-protein] synthase I: Spea_1606, Spea_3900; 3-oxoacyl-[acyl-carrier-protein] synthase II: Spea_2492, Spea_3903.
* 3-Oxostearoyl-[acp] <=> (3R)-3-Hydroxyoctadecanoyl-[acyl-carrier protein]. 3-Oxostearoyl-[acp] + NADPH + H+ <=> (3R)-3-Hydroxyoctadecanoyl-[acyl-carrier protein] + NADP+ (R07763, EC 1.1.1.100). Catalysed by 3-oxoacyl-[acyl-carrier protein] reductase: Spea_2494, Spea_3902, Spea_2148, Spea_2168, Spea_2777.
* (3R)-3-Hydroxyoctadecanoyl-[acyl-carrier protein] <=> (2E)-Octadecenoyl-[acp]. (3R)-3-Hydroxyoctadecanoyl-[acyl-carrier protein] <=> (2E)-Octadecenoyl-[acp] + H2O (R07764, EC 2.3.1.-, 4.2.1.-). Catalysed by 3-hydroxyacyl-[acyl-carrier-protein] dehydratase: Spea_2874.
* trans-Dec-2-enoyl-[acp] <=> cis-Dec-3-enoyl-[acp] (R07639, EC 5.3.3.14). Catalysed by 3-hydroxyacyl-[acyl-carrier protein] dehydratase / trans-2-decenoyl-[acyl-carrier protein] isomerase: Spea_1951.
* Long-chain fatty acid => Long-chain acyl-CoA. ATP + Long-chain fatty acid + CoA <=> AMP + Diphosphate + Long-chain acyl-CoA (R00390, EC 6.2.1.3). Catalysed by long-chain-fatty-acid---CoA ligase: Spea_2448, Spea_4186, Spea_3322, Spea_3882.

## Other genes on the map
* Spea_2493: acyl carrier protein [K02078]
* Spea_3889: phosphopantetheine-binding [K02078]
* Spea_3888: acyl carrier protein, putative [K02078]

This pathway is Fatty acid biosynthesis - Shewanella pealeana.
KEGG pathway spl00061
Class: Metabolism > Lipid metabolism

## Modules complete in this genome
* beta-Oxidation, acyl-CoA synthesis (M00086)
* Fatty acid biosynthesis, elongation (M00083)
